# RNA polymerase - Cyprinus carpio (common carp)
KEGG pathway ccar03020
Organism: Cyprinus carpio (common carp) (Eukaryotes > Animals > Fishes > Cypriniformes)
Projected from a reference pathway through KEGG orthologs, so not all of it need apply to this organism.
Class: Genetic Information Processing > Transcription

Genes
109102890: DNA-directed RNA polymerase I subunit RPA1-like [K02999; EC 2.7.7.6]
109102893: LOW QUALITY PROTEIN: DNA-directed RNA polymerase I subunit RPA1-like [K02999; EC 2.7.7.6]
polr1h (109098422): DNA-directed RNA polymerase I subunit RPA12 [K03000]
polr1b (109084916): DNA-directed RNA polymerase I subunit RPA2 [K03002; EC 2.7.7.6]
109058369: DNA-directed RNA polymerase I subunit RPA43-like [K03004]
polr1f (109106155): DNA-directed RNA polymerase I subunit RPA43 [K03004]
polr1e (109077617): DNA-directed RNA polymerase I subunit RPA49 [K03005]
polr2a (109056007): DNA-directed RNA polymerase II subunit RPB1 [K03006; EC 2.7.7.6]
109067075: DNA-directed RNA polymerase II subunit RPB1-like [K03006; EC 2.7.7.6]
122137937: DNA-directed RNA polymerases I, II, and III subunit RPABC5 [K03007]
122145768: DNA-directed RNA polymerases I, II, and III subunit RPABC5-like [K03007]
109066872: DNA-directed RNA polymerase II subunit RPB11-a-like [K03008]
polr2j (109081995): DNA-directed RNA polymerase II subunit RPB11-a [K03008]
109055776: DNA-directed RNA polymerases I, II, and III subunit RPABC4-like [K03009]
polr2k (109055782): DNA-directed RNA polymerases I, II, and III subunit RPABC4 [K03009]
109046462: DNA-directed RNA polymerase II subunit RPB2 [K03010; EC 2.7.7.6]
polr2b (109046857): LOW QUALITY PROTEIN: DNA-directed RNA polymerase II subunit RPB2-like [K03010; EC 2.7.7.6]
polr2c (109050595): DNA-directed RNA polymerase II subunit RPB3 [K03011]
109050878: DNA-directed RNA polymerase II subunit RPB3-like [K03011]
109047406: DNA-directed RNA polymerase II subunit RPB4-like [K03012]
polr2d (109078689): DNA-directed RNA polymerase II subunit RPB4 [K03012]
polr2eb (109046592): DNA-directed RNA polymerases I, II, and III subunit RPABC1 [K03013]
109071198: DNA-directed RNA polymerases I, II, and III subunit RPABC1 [K03013]
109095179: DNA-directed RNA polymerases I, II, and III subunit RPABC1-like isoform X1 [K03013]
polr2f (109061226): DNA-directed RNA polymerases I, II, and III subunit RPABC2 [K03014]
109096887: DNA-directed RNA polymerases I, II, and III subunit RPABC2-like [K03014]
122134453: DNA-directed RNA polymerases I, II, and III subunit RPABC2-like [K03014]
polr2g (109071126): DNA-directed RNA polymerase II subunit RPB7 [K03015]
109110454: DNA-directed RNA polymerase II subunit RPB7-like [K03015]
polr2h (109080980): DNA-directed RNA polymerases I, II, and III subunit RPABC3 [K03016]
polr2i (109059244): DNA-directed RNA polymerase II subunit RPB9 [K03017]
109087877: DNA-directed RNA polymerase II subunit RPB9-like [K03017]
polr3a (109053659): LOW QUALITY PROTEIN: DNA-directed RNA polymerase III subunit RPC1-like [K03018; EC 2.7.7.6]
109061454: LOW QUALITY PROTEIN: DNA-directed RNA polymerase III subunit RPC1-like [K03018; EC 2.7.7.6]
122136517: DNA-directed RNA polymerase III subunit RPC10 [K03019]
polr3k (122136557): DNA-directed RNA polymerase III subunit RPC10 [K03019]
polr1d (109103413): DNA-directed RNA polymerases I and III subunit RPAC2 [K03020]
109109093: LOW QUALITY PROTEIN: DNA-directed RNA polymerase III subunit RPC2-like [K03021; EC 2.7.7.6]
109046495: DNA-directed RNA polymerase III subunit RPC8 [K03022]
109068515: DNA-directed RNA polymerase III subunit RPC8-like isoform X1 [K03022]
polr3h (109107942): LOW QUALITY PROTEIN: DNA-directed RNA polymerase III subunit RPC8-like [K03022]
polr3c (109075407): DNA-directed RNA polymerase III subunit RPC3 [K03023]
109075577: DNA-directed RNA polymerase III subunit RPC3-like [K03023]
polr3glb (109053449): RNA polymerase III subunit GL b [K03024]
polr3gla (109068623): RNA polymerase III subunit GL a [K03024]
109077553: DNA-directed RNA polymerase III subunit RPC7-like isoform X1 [K03024]
109102301: LOW QUALITY PROTEIN: DNA-directed RNA polymerase III subunit RPC7-like [K03024]
polr3g (109110627): DNA-directed RNA polymerase III subunit RPC7 [K03024]
polr3f (109046672): LOW QUALITY PROTEIN: DNA-directed RNA polymerase III subunit RPC6 [K03025]
109065403: DNA-directed RNA polymerase III subunit RPC4-like [K03026]
zgc:171971 (109076378): DNA-directed RNA polymerase III subunit RPC4 isoform X1 [K03026]
109085103: DNA-directed RNA polymerase III subunit RPC4-like [K03026]
109091800: DNA-directed RNA polymerase III subunit RPC4-like isoform X1 [K03026]
109074152: DNA-directed RNA polymerases I and III subunit RPAC1-like isoform X1 [K03027]
109111258: DNA-directed RNA polymerases I and III subunit RPAC1-like isoform X1 [K03027]
polr3e (109070319): DNA-directed RNA polymerase III subunit RPC5 [K14721]
109077273: LOW QUALITY PROTEIN: DNA-directed RNA polymerase II subunit GRINL1A-like [K21987]
109113682: DNA-directed RNA polymerase II subunit GRINL1A-like [K21987]
109045229: LOW QUALITY PROTEIN: DNA-directed RNA polymerase III subunit RPC9-like [K25304]
crcp (109067773): DNA-directed RNA polymerase III subunit RPC9 [K25304]
109047832: DNA-directed RNA polymerase I subunit RPA34-like [K25436]
109058882: DNA-directed RNA polymerase I subunit RPA34-like [K25436]
